Aromatic amino acid biosynthesis in Pseudopuniceibacterium antarcticum HQ09

Genome GCF_014899185.1 (Alphaproteobacteria); 17 of 23 orthologous groups present.

- AroG2, 3-deoxy-D-arabino-heptulosonate 7-phosphate (DAHP) synthase (COG3200; EC 2.5.1.54): F3W81_RS04335 (WP_193082432.1, 455 aa)
- AroB, 3-dehydroquinate synthetase (COG0337; EC 4.2.3.4): F3W81_RS04200 (WP_193082409.1, 374 aa)
- AroQ, 3-dehydroquinate dehydratase (COG0757; EC 4.2.1.10): F3W81_RS04505 (WP_193082464.1, 148 aa), F3W81_RS18475 (WP_193080893.1, 146 aa)
- AroE, Shikimate 5-dehydrogenase (COG0169; EC 1.1.1.25): F3W81_RS01590 (WP_193081916.1, 300 aa), F3W81_RS03745 (WP_193082327.1, 292 aa), F3W81_RS15125 (WP_193079953.1, 277 aa)
- AroK, Shikimate kinase (COG0703; EC 2.7.1.71): F3W81_RS04195 (WP_193082408.1, 181 aa)
- AroA, 5-enolpyruvylshikimate-3-phosphate synthase (COG0128; EC 2.5.1.19): F3W81_RS11815 (WP_193079363.1, 447 aa)
- AroC, Chorismate synthase (COG0082; EC 4.2.3.5): F3W81_RS15875 (WP_193080149.1, 367 aa)
- PheA, Chorismate mutase (COG1605; EC 5.4.99.5): F3W81_RS12920 (WP_226941674.1, 108 aa)
- PheA2, Prephenate dehydratase (COG0077; EC 4.2.1.51): F3W81_RS17295 (WP_193080550.1, 277 aa)
- TyrA, Prephenate dehydrogenase (COG0287; EC 1.3.1.12): F3W81_RS08530 (WP_193083171.1, 244 aa), F3W81_RS18000 (WP_193080740.1, 304 aa)
- TrpE, Anthranilate/para-aminobenzoate synthases component I (COG0147): F3W81_RS08825 (WP_193083224.1, 727 aa)
- PabA, Anthranilate/para-aminobenzoate synthase component II (glutamine amidotransferase) (COG0512): F3W81_RS08825 (WP_193083224.1, 727 aa)
- TrpD, Anthranilate phosphoribosyltransferase glycosyltransferase domain (COG0547; EC 2.4.2.18): F3W81_RS02935 (WP_193082181.1, 339 aa), F3W81_RS14560 (WP_193079849.1, 320 aa)
- TrpF, Phosphoribosylanthranilate isomerase (COG0135; EC 5.3.1.24): F3W81_RS11785 (WP_193079357.1, 224 aa)
- TrpC, Indole-3-glycerol phosphate synthase (COG0134; EC 4.1.1.48): F3W81_RS02925 (WP_193082179.1, 270 aa)
- TrpA, Tryptophan synthase alpha chain (COG0159; EC 4.2.1.20): F3W81_RS11735 (WP_193079347.1, 263 aa)
- TrpB, Tryptophan synthase beta chain (COG0133; EC 4.2.1.20): F3W81_RS11775 (WP_193079355.1, 412 aa)
Not found in this genome: AroGA (COG2876), AroG1 (COG0722), AroD (COG0710), AroK2 (COG1685), AroH (COG4401), TrpB2 (COG1350)
